Pathway: Glycolysis / Gluconeogenesis - Skermanella mucosa
KEGG pathway smuc00010
Organism: Skermanella mucosa (Prokaryotes > Bacteria > Alphaproteobacteria > Skermanella)
Genes are placed on KEGG's reference pathway by orthology. The organism may not use every step.
Class: Metabolism > Carbohydrate metabolism

Glycolysis (Embden-Meyerhof pathway), glucose => pyruvate (module M00001, complete in this genome):
1) alpha-D-Glucose => alpha-D-Glucose 6-phosphate. ATP + alpha-D-Glucose <=> ADP + alpha-D-Glucose 6-phosphate (R01786, EC 2.7.1.2). Catalysed by glucokinase: JL100_022685.
2) alpha-D-Glucose 6-phosphate <=> D-Fructose 6-phosphate (R13199, EC 5.3.1.9). Catalysed by glucose-6-phosphate isomerase: pgi (JL100_005765).
3) D-Fructose 6-phosphate => D-Fructose 1,6-bisphosphate. ATP + D-Fructose 6-phosphate <=> ADP + D-Fructose 1,6-bisphosphate (R00756, EC 2.7.1.11). Catalysed by 6-phosphofructokinase 2: JL100_022210; ATP-dependent phosphofructokinase / diphosphate-dependent phosphofructokinase: JL100_020570.
4) D-Fructose 1,6-bisphosphate <=> Glycerone phosphate + D-Glyceraldehyde 3-phosphate (R01068, EC 4.1.2.13). Catalysed by fructose-bisphosphate aldolase, class II: fba (JL100_025810); fructose-bisphosphate aldolase, class I: JL100_020840.
5) Glycerone phosphate <=> D-Glyceraldehyde 3-phosphate. D-Glyceraldehyde 3-phosphate <=> Glycerone phosphate (R01015, EC 5.3.1.1). Catalysed by triosephosphate isomerase (TIM): tpiA (JL100_012300).
6) D-Glyceraldehyde 3-phosphate <=> 3-Phospho-D-glyceroyl phosphate. D-Glyceraldehyde 3-phosphate + Orthophosphate + NAD+ <=> 3-Phospho-D-glyceroyl phosphate + NADH + H+ (R01061, EC 1.2.1.12). Catalysed by glyceraldehyde 3-phosphate dehydrogenase (phosphorylating): gap (JL100_010715).
7) 3-Phospho-D-glyceroyl phosphate <=> 3-Phospho-D-glycerate. ATP + 3-Phospho-D-glycerate <=> ADP + 3-Phospho-D-glyceroyl phosphate (R01512, EC 2.7.2.3). Catalysed by phosphoglycerate kinase: JL100_023640.
8) 3-Phospho-D-glycerate <=> 2-Phospho-D-glycerate. 2-Phospho-D-glycerate <=> 3-Phospho-D-glycerate (R01518, EC 5.4.2.11, 5.4.2.12). Catalysed by 2,3-bisphosphoglycerate-dependent phosphoglycerate mutase: JL100_028850; 2,3-bisphosphoglycerate-independent phosphoglycerate mutase: gpmI (JL100_023125); 2,3-bisphosphoglycerate-dependent phosphoglycerate mutase: JL100_028600.
9) 2-Phospho-D-glycerate <=> Phosphoenolpyruvate. 2-Phospho-D-glycerate <=> Phosphoenolpyruvate + H2O (R00658, EC 4.2.1.11). Catalysed by enolase 1/2/3: eno (JL100_012285), eno (JL100_018550).
10) Phosphoenolpyruvate => Pyruvate. ATP + Pyruvate <=> ADP + Phosphoenolpyruvate (R00200, EC 2.7.1.40). Catalysed by pyruvate kinase: pyk (JL100_023350), JL100_033430, pyk (JL100_033470).

Gluconeogenesis, oxaloacetate => fructose-6P (module M00003, complete in this genome):
1) Oxaloacetate => Phosphoenolpyruvate. ATP + Oxaloacetate <=> ADP + Phosphoenolpyruvate + CO2 (R00341, EC 4.1.1.49). Catalysed by phosphoenolpyruvate carboxykinase (ATP): JL100_026340.
2) Phosphoenolpyruvate <=> 2-Phospho-D-glycerate. Reaction R00658 (eno), as in step 9 of module M00001.
3) 2-Phospho-D-glycerate <=> 3-Phospho-D-glycerate. Reaction R01518 (JL100_028850, gpmI, JL100_028600), as in step 8 of module M00001.
4) 3-Phospho-D-glycerate <=> 3-Phospho-D-glyceroyl phosphate. Reaction R01512 (JL100_023640), as in step 7 of module M00001.
5) 3-Phospho-D-glyceroyl phosphate <=> D-Glyceraldehyde 3-phosphate. Reaction R01061 (gap), as in step 6 of module M00001.
6) D-Glyceraldehyde 3-phosphate <=> Glycerone phosphate. Reaction R01015 (tpiA), as in step 5 of module M00001.
7) Glycerone phosphate + D-Glyceraldehyde 3-phosphate <=> D-Fructose 1,6-bisphosphate. Reaction R01068 (fba, JL100_020840), as in step 4 of module M00001.
8) D-Fructose 1,6-bisphosphate => D-Fructose 6-phosphate. D-Fructose 1,6-bisphosphate + H2O <=> D-Fructose 6-phosphate + Orthophosphate (R00762, EC 3.1.3.11). Catalysed by fructose-1,6-bisphosphatase I: JL100_025795; fructose-1,6-bisphosphatase II / sedoheptulose-1,7-bisphosphatase: glpX (JL100_010040).

Pyruvate oxidation, pyruvate => acetyl-CoA (module M00307, complete in this genome):
1) Pyruvate + Thiamin diphosphate => 2-(alpha-Hydroxyethyl)thiamine diphosphate. Pyruvate + Thiamin diphosphate <=> 2-(alpha-Hydroxyethyl)thiamine diphosphate + CO2 (R00014, EC 1.2.4.1). Catalysed by pyruvate dehydrogenase E1 component subunit alpha: pdhA (JL100_012275); pyruvate dehydrogenase E1 component subunit beta: JL100_012270; pyruvate dehydrogenase E1 component: JL100_026950, aceE (JL100_032190).
2) 2-(alpha-Hydroxyethyl)thiamine diphosphate + Enzyme N6-(lipoyl)lysine <=> [Dihydrolipoyllysine-residue acetyltransferase] S-acetyldihydrolipoyllysine + Thiamin diphosphate (R03270, EC 1.2.4.1). Catalysed by pyruvate dehydrogenase E1 component subunit alpha: pdhA; pyruvate dehydrogenase E1 component subunit beta: JL100_012270; pyruvate dehydrogenase E1 component: JL100_026950, aceE.
3) [Dihydrolipoyllysine-residue acetyltransferase] S-acetyldihydrolipoyllysine <=> Acetyl-CoA + Enzyme N6-(dihydrolipoyl)lysine. Acetyl-CoA + Enzyme N6-(dihydrolipoyl)lysine <=> CoA + [Dihydrolipoyllysine-residue acetyltransferase] S-acetyldihydrolipoyllysine (R02569, EC 2.3.1.12). Catalysed by pyruvate dehydrogenase E2 component (dihydrolipoyllysine-residue acetyltransferase): JL100_012265, JL100_013985, aceF (JL100_032185).
Alternative to steps 1-3: Pyruvate => Acetyl-CoA. Pyruvate + CoA + NAD+ <=> Acetyl-CoA + CO2 + NADH + H+ (R00209, EC 1.2.1.104). Catalysed by pyruvate dehydrogenase E1 component subunit alpha: pdhA; pyruvate dehydrogenase E1 component subunit beta: JL100_012270; pyruvate dehydrogenase E1 component: JL100_026950, aceE; dihydrolipoyl dehydrogenase: lpdA (JL100_012260), lpdA (JL100_025375), lpdA (JL100_032180); pyruvate dehydrogenase E2 component (dihydrolipoyllysine-residue acetyltransferase): JL100_012265, JL100_013985, aceF. Alternatively: 2 Reduced ferredoxin + Acetyl-CoA + CO2 + 2 H+ <=> 2 Oxidized ferredoxin + Pyruvate + CoA (R01196, EC 1.2.7.1). Catalysed by pyruvate-ferredoxin/flavodoxin oxidoreductase: nifJ (JL100_028120). Alternatively: Pyruvate + CoA + Oxidized flavodoxin <=> Acetyl-CoA + CO2 + Reduced flavodoxin (R10866, EC 1.2.8.1). Catalysed by pyruvate-ferredoxin/flavodoxin oxidoreductase: nifJ.
4) Enzyme N6-(dihydrolipoyl)lysine <=> Enzyme N6-(lipoyl)lysine. Enzyme N6-(dihydrolipoyl)lysine + NAD+ <=> Enzyme N6-(lipoyl)lysine + NADH + H+ (R07618, EC 1.8.1.4). Catalysed by dihydrolipoyl dehydrogenase: lpdA.

Further reactions:
alpha-D-Glucose <=> beta-D-Glucose (R01602, EC 5.1.3.3). Catalysed by aldose 1-epimerase: JL100_011680, JL100_017255.
beta-D-Glucose => beta-D-Glucose 6-phosphate. ATP + beta-D-Glucose <=> ADP + beta-D-Glucose 6-phosphate (R01600, EC 2.7.1.2). Catalysed by glucokinase: JL100_022685.
alpha-D-Glucose 6-phosphate <=> beta-D-Glucose 6-phosphate (R02739, EC 5.3.1.9). Catalysed by glucose-6-phosphate isomerase: pgi.
alpha-D-Glucose 6-phosphate <=> beta-D-Fructose 6-phosphate (R02740, EC 5.3.1.9). Catalysed by glucose-6-phosphate isomerase: pgi.
D-Fructose 6-phosphate <=> D-Fructose 1,6-bisphosphate. Diphosphate + D-Fructose 6-phosphate <=> Orthophosphate + D-Fructose 1,6-bisphosphate (R00764, EC 2.7.1.90). Catalysed by ATP-dependent phosphofructokinase / diphosphate-dependent phosphofructokinase: JL100_020570.
Pyruvate <=> Phosphoenolpyruvate. ATP + Pyruvate + H2O <=> AMP + Phosphoenolpyruvate + Orthophosphate (R00199, EC 2.7.9.2). Catalysed by pyruvate, water dikinase: ppsA (JL100_013625).
Pyruvate <=> Phosphoenolpyruvate. ATP + Pyruvate + Orthophosphate <=> AMP + Phosphoenolpyruvate + Diphosphate (R00206, EC 2.7.9.1). Catalysed by pyruvate, orthophosphate dikinase: ppdK (JL100_002650), JL100_033475.
Acetate => Acetyl-CoA. ATP + Acetate + CoA <=> AMP + Diphosphate + Acetyl-CoA (R00235, EC 6.2.1.1). Catalysed by acetyl-CoA synthetase: JL100_017030, JL100_029125, acs (JL100_029330).
Acetaldehyde <=> Acetate. Acetaldehyde + NAD+ + H2O <=> Acetate + NADH + H+ (R00710, EC 1.2.1.3). Catalysed by aldehyde dehydrogenase (NAD+): JL100_008525, JL100_031860; alcohol / (R,R)-butanediol / aldehyde dehydrogenase: JL100_034850.
Acetaldehyde <=> Acetate. Acetaldehyde + NADP+ + H2O <=> Acetate + NADPH + H+ (R00711, EC 1.2.1.-). Catalysed by aldehyde dehydrogenase: JL100_009680.
(S)-Lactate <=> Pyruvate. (S)-Lactate + NAD+ <=> Pyruvate + NADH + H+ (R00703, EC 1.1.1.27). Catalysed by L-lactate dehydrogenase: JL100_003690.
Ethanol <=> Acetaldehyde. Ethanol + NAD+ <=> Acetaldehyde + NADH + H+ (R00754, EC 1.1.1.1). Catalysed by S-(hydroxymethyl)glutathione dehydrogenase / alcohol dehydrogenase: JL100_021400; alcohol dehydrogenase, propanol-preferring: JL100_028060; alcohol / (R,R)-butanediol / aldehyde dehydrogenase: JL100_034850.
D-Glucose 1-phosphate <=> alpha-D-Glucose 6-phosphate (R00959, EC 5.4.2.2). Catalysed by phosphoglucomutase: JL100_021535.
Ethanol <=> Acetaldehyde. Ethanol + 2 Ferricytochrome c <=> 2 Ferrocytochrome c + Acetaldehyde + 2 H+ (R05198, EC 1.1.2.8). Catalysed by alcohol dehydrogenase (cytochrome c): JL100_010680.

Modules complete in this genome:
Glycolysis, core module involving three-carbon compounds (M00002)
Gluconeogenesis, oxaloacetate => fructose-6P (M00003)
Glycolysis (Embden-Meyerhof pathway), glucose => pyruvate (M00001)
Pyruvate oxidation, pyruvate => acetyl-CoA (M00307)
